L-leucine biosynthesis in Babjeviella inositovora NRRL Y-12698

Class: Amino-acid biosynthesis. Proteins placed by automatic annotation (unreviewed entries).

Sub-pathway: L-leucine from 3-methyl-2-oxobutanoate
Step 2 of 4: 3-isopropylmalate dehydratase (EC 4.2.1.33). Genes: BABINDRAFT_167817 (A0A1E3QNT1)
  (2R,3S)-3-isopropylmalate = (2S)-2-isopropylmalate [RHEA:32287]
Step 3 of 4: 3-isopropylmalate dehydrogenase (EC 1.1.1.85). Genes: BABINDRAFT_38889 (A0A1E3QMC2)
  (2R,3S)-3-isopropylmalate + NAD(+) = 4-methyl-2-oxopentanoate + CO2 + NADH [RHEA:32271]
